Nitrate reduction (assimilation) in Mycobacterium ostraviense

Class: Nitrogen metabolism. Proteins placed by automatic annotation (unreviewed entries).

Member: assimilatory sulfite reductase (ferredoxin) (EC 1.8.7.1). Genes: A4G28_26760 (A0A163VH02), A4G28_15640 (A0A164DHE9)
  hydrogen sulfide + 6 oxidized [2Fe-2S]-[ferredoxin] + 3 H2O = sulfite + 6 reduced [2Fe-2S]-[ferredoxin] + 7 H(+) [RHEA:23132]
